Organism: Nitrincola iocasae. Proteins placed by automatic annotation (unreviewed entries).

Member: gamma-glutamyltransferase (EC 2.3.2.2); glutathione gamma-glutamate hydrolase (EC 3.4.19.13). Genes: ggt (F5I99_08580, A0A5J6LIY7)
  an N-terminal (5-L-glutamyl)-[peptide] + an alpha-amino acid = 5-L-glutamyl amino acid + an N-terminal L-alpha-aminoacyl-[peptide] [RHEA:23904]
  an S-substituted glutathione + H2O = an S-substituted L-cysteinylglycine + L-glutamate [RHEA:59468]
  glutathione + H2O = L-cysteinylglycine + L-glutamate [RHEA:28807]

Pathway: glutathione metabolism (sulfur metabolism) in Nitrincola iocasae.
